Ribosome biogenesis in eukaryotes - Bemisia tabaci (sweet potato whitefly)
KEGG pathway btab03008
Organism: Bemisia tabaci (sweet potato whitefly) (Eukaryotes > Animals > Insects > other Insecta)
Derived from the reference map by orthology, which does not show that the pathway is active here.
Class: Genetic Information Processing > Translation

Genes
Pop1 (109035969): ribonucleases P/MRP protein subunit POP1 isoform X1 [K01164; EC 3.1.26.5]
CkIIalpha (109031642): casein kinase II subunit alpha [K03097; EC 2.7.11.1]
CkIIbeta (109043557): casein kinase II subunit beta [K03115]
eIF6 (109033032): translation initiation factor 6 [K03264]
Pop5 (109031755): uncharacterized protein LOC109031755 [K03537; EC 3.1.26.5]
Pop4 (109036482): ribonuclease P protein subunit p29 [K03538; EC 3.1.26.5]
Rpp30 (109042128): ribonuclease P protein subunit p30 [K03539; EC 3.1.26.5]
drosha (109032453): ribonuclease 3 [K03685; EC 3.1.26.3]
Non1 (109034751): nucleolar GTP-binding protein [K06943]
109044788: serine/threonine-protein kinase RIO1-like [K07178; EC 2.7.11.1]
RIOK2 (109037597): serine/threonine-protein kinase rio2 [K07179; EC 2.7.11.1]
Nmd3 (109044792): 60S ribosomal export protein NMD3 [K07562]
109032219: GTP-binding nuclear protein Ran [K07936]
109040751: GTP-binding nuclear protein Ran [K07936]
Rtc1 (109034027): RNA 3'-terminal phosphate cyclase-like protein [K11108]
Gar1 (109035582): H/ACA ribonucleoprotein complex subunit 1 [K11128]
NHP2 (109040997): H/ACA ribonucleoprotein complex subunit 2 [K11129]
Nop10 (109032804): H/ACA ribonucleoprotein complex subunit 3 [K11130]
Nop60B (109042803): H/ACA ribonucleoprotein complex subunit 4 [K11131; EC 5.4.99.-]
109035844: RNA-binding protein NOB1 [K11883]
pcm (109044785): 5'-3' exoribonuclease 1 [K12618; EC 3.1.13.-]
hoip (109041454): U4/U6 small nuclear ribonucleoprotein SNU13 [K12845]
109042845: oligoribonuclease [K13288; EC 3.1.-.-]
109043430: nuclear RNA export factor [K14284]
Nxt1 (109033238): NTF2-related export protein 1/2 [K14285]
emb (109032256): exportin-1 [K14290]
l(1)G0020 (109039745): N-acetyltransferase 10 [K14521; EC 2.3.1.-]
Rpp25 (109044256): ribonuclease P protein subunit p25-like protein [K14525; EC 3.1.26.5]
109034069: ribonuclease P protein subunit p20 [K14527; EC 3.1.26.5]
109035845: ribonuclease P protein subunit p40-like [K14530; EC 3.1.26.5]
109031821: ribosome assembly protein 1 [K14536; EC 3.6.5.-]
Ns1 (109037012): nuclear GTP-binding protein [K14538]
Ns3 (109029623): large subunit GTPase 1 [K14539; EC 3.6.1.-]
Mat89Ba (109036490): U3 small nucleolar RNA-associated protein 22 [K14544]
109039711: ribosomal RNA-processing protein 7 [K14545]
109039687: U3 small nucleolar RNA-associated protein 5 [K14546]
l(3)72Dn (109039953): U3 small nucleolar RNA-associated protein 4 [K14548]
109031822: U3 small nucleolar RNA-associated protein 15 [K14549]
l(2)k09022 (109041972): U3 small nucleolar RNA-associated protein 10 [K14550]
l(2)05287 (109038586): NET1-associated nuclear protein 1 (U3 small nucleolar RNA-associated protein 17) [K14552]
wcd (109043070): U3 small nucleolar RNA-associated protein 18 [K14553]
109033159: U3 small nucleolar RNA-associated protein 21 [K14554]
109042964: U3 small nucleolar RNA-associated protein 13 [K14555]
109037506: U3 small nucleolar RNA-associated protein 12 [K14556]
109039781: U3 small nucleolar RNA-associated protein 6 [K14557]
109030995: periodic tryptophan protein 2 [K14558]
109033888: U3 small nucleolar ribonucleoprotein protein MPP10 [K14559]
109031898: U3 small nucleolar ribonucleoprotein protein IMP3 [K14560]
109043915: U3 small nucleolar ribonucleoprotein protein IMP4 [K14561]
Fib (109043740): rRNA 2'-O-methyltransferase fibrillarin [K14563; EC 2.1.1.-]
Nop56 (109030975): nucleolar protein 56 [K14564]
nop5 (109031028): nucleolar protein 58 [K14565]
Bka (109037634): U3 small nucleolar RNA-associated protein 24 [K14566]
109031380: U3 small nucleolar RNA-associated protein 14 [K14567]
109032366: ribosomal RNA small subunit methyltransferase NEP1 [K14568; EC 2.1.1.260]
109029753: ribosome biogenesis protein BMS1 [K14569]
smid (109034490): ribosome biogenesis ATPase [K14571]
109041095: midasin [K14572]
109034517: nucleolar protein 4 [K14573]
Sbds (109043102): ribosome maturation protein SDO1 [K14574]
109029929: ATPase family gene 2 protein homolog A [K14575]
Ak6 (109033583): adenylate kinase isoenzyme 6 [K18532; EC 2.7.4.3]
